7,8-dihydroneopterin triphosphate biosynthesis in Acetobacter aceti

Class: Cofactor biosynthesis. Proteins placed by automatic annotation (unreviewed entries).

Sub-pathway: 7,8-dihydroneopterin triphosphate from GTP
Step 1 of 1: GTP cyclohydrolase I (EC 3.5.4.16). Genes: folE (A0U92_09270, A0A1U9KGK1)
  GTP + H2O = 7,8-dihydroneopterin 3'-triphosphate + formate + H(+) [RHEA:17473]
